# Carbon fixation in photosynthetic organisms - Cellulosimicrobium sp. TH-20
KEGG pathway cet00710
Organism: Cellulosimicrobium sp. TH-20 (Prokaryotes > Bacteria > Actinomycetota > Cellulosimicrobium)
The steps and any description are KEGG's general ones. This genome's genes are matched to them by orthology.
Class: Metabolism > Energy metabolism

## CAM (Crassulacean acid metabolism), dark (module M00168, complete in this genome)
1. Phosphoenolpyruvate + CO2 => Oxaloacetate. Orthophosphate + Oxaloacetate <=> H2O + Phosphoenolpyruvate + CO2 (R00345, EC 4.1.1.31). Catalysed by phosphoenolpyruvate carboxylase: B8281_11105.
2. Oxaloacetate => (S)-Malate. (S)-Malate + NAD+ <=> Oxaloacetate + NADH + H+ (R00342, EC 1.1.1.37). Catalysed by malate dehydrogenase: B8281_17115, B8281_03595.

## Reductive pentose phosphate cycle (Calvin cycle) (module M00165, partly present)
1. CO2 + D-Ribulose 1,5-bisphosphate => 3-Phospho-D-glycerate. Reaction R00024. No gene is listed for this step.
2. 3-Phospho-D-glycerate => 3-Phospho-D-glyceroyl phosphate. ATP + 3-Phospho-D-glycerate <=> ADP + 3-Phospho-D-glyceroyl phosphate (R01512, EC 2.7.2.3). Catalysed by phosphoglycerate kinase: B8281_12565.
3. 3-Phospho-D-glyceroyl phosphate => D-Glyceraldehyde 3-phosphate. D-Glyceraldehyde 3-phosphate + Orthophosphate + NAD+ <=> 3-Phospho-D-glyceroyl phosphate + NADH + H+ (R01061, EC 1.2.1.12). Catalysed by glyceraldehyde 3-phosphate dehydrogenase (phosphorylating): B8281_12560.
4. D-Glyceraldehyde 3-phosphate <=> Glycerone phosphate (R01015, EC 5.3.1.1). Catalysed by triosephosphate isomerase (TIM): B8281_12570.
5. D-Glyceraldehyde 3-phosphate + Glycerone phosphate => D-Fructose 1,6-bisphosphate. D-Fructose 1,6-bisphosphate <=> Glycerone phosphate + D-Glyceraldehyde 3-phosphate (R01068, EC 4.1.2.13). Catalysed by fructose-bisphosphate aldolase, class II: B8281_01130.
6. D-Fructose 1,6-bisphosphate => D-Fructose 6-phosphate. Reaction R00762. No gene is listed for this step.
7. D-Fructose 6-phosphate + D-Glyceraldehyde 3-phosphate <=> D-Erythrose 4-phosphate + D-Xylulose 5-phosphate (R01067, EC 2.2.1.1). Catalysed by transketolase: B8281_12610.
8. D-Erythrose 4-phosphate + Glycerone phosphate => Sedoheptulose 1,7-bisphosphate. Sedoheptulose 1,7-bisphosphate <=> Glycerone phosphate + D-Erythrose 4-phosphate (R01829, EC 4.1.2.13). Catalysed by fructose-bisphosphate aldolase, class II: B8281_01130.
9. From the product of step 7: D-Erythrose 4-phosphate + D-Fructose 6-phosphate => Sedoheptulose 7-phosphate + D-Glyceraldehyde 3-phosphate. Sedoheptulose 7-phosphate + D-Glyceraldehyde 3-phosphate <=> D-Erythrose 4-phosphate + D-Fructose 6-phosphate (R08575, EC 2.2.1.2). Catalysed by transaldolase: B8281_12605.
10. From the product of step 8: Sedoheptulose 1,7-bisphosphate => Sedoheptulose 7-phosphate. Reaction R01845. No gene is listed for this step.
11. Sedoheptulose 7-phosphate + D-Glyceraldehyde 3-phosphate <=> D-Ribose 5-phosphate + D-Xylulose 5-phosphate (R01641, EC 2.2.1.1). Catalysed by transketolase: B8281_12610.
12. D-Ribose 5-phosphate <=> D-Ribulose 5-phosphate (R01056, EC 5.3.1.6). Catalysed by ribose 5-phosphate isomerase B: B8281_15345.
13. From the product of step 11: D-Xylulose 5-phosphate => D-Ribulose 5-phosphate. D-Ribulose 5-phosphate <=> D-Xylulose 5-phosphate (R01529, EC 5.1.3.1). Catalysed by ribulose-phosphate 3-epimerase: B8281_13300.
14. D-Ribulose 5-phosphate => D-Ribulose 1,5-bisphosphate. Reaction R01523. No gene is listed for this step.

## Modules complete in this genome
CAM (Crassulacean acid metabolism), dark (M00168)
